microRNA family: miR-652-3p (seed AUGGCGC)
Species: Rattus norvegicus
Database: TargetScanHuman 8.0
Description: Members: rno-miR-652-3p AAUGGCGCCACUAGGGUUGUG
Method: default predictions from seed matches in 3' UTRs; a lower score predicts stronger repression; sites lie in this species' sequence aligned to the human 3' UTR, and genes are matched by the human symbol

Cumulative weighted context++ score -0.4 or lower (4):
Hsd3b7 Isl1 Nptn Tnrc6a

Score from -0.4 to -0.2 (5):
Gpatch2l, Prrx1, Rab35, Tp53, Ube2i

Score weaker than -0.2, or not scored (5):
Capzb, Ggcx, Hoxa9, RP1-170O19.20, Slc35c2
